Ergothioneine biosynthesis in Actinacidiphila rubida

Class: Amino-acid biosynthesis. Proteins placed by automatic annotation (unreviewed entries).

Member: glutamate--cysteine ligase (EC 6.3.2.2). Genes: egtA (SAMN05216267_101883, A0A1H8M9F3)
  L-cysteine + L-glutamate + ATP = gamma-L-glutamyl-L-cysteine + ADP + phosphate + H(+) [RHEA:13285]
Member: gamma-glutamyl hercynylcysteine S-oxide synthase (EC 1.14.99.50). Genes: egtB (SAMN05216267_101884, A0A1H8M9D1)
  gamma-L-glutamyl-L-cysteine + hercynine + O2 = gamma-L-glutamyl-hercynylcysteine S-oxide + H2O [RHEA:42672]
Member: gamma-glutamyl hercynylcysteine S-oxide hydrolase (EC 3.5.1.118). Genes: egtC (SAMN05216267_101885, A0A1H8M9D6)
  gamma-L-glutamyl-hercynylcysteine S-oxide + H2O = S-(hercyn-2-yl)-L-cysteine S-oxide + L-glutamate [RHEA:42684]
